EMBL GEMs Paenisporosarcina quisquiliarum SK 55: Nitrogen metabolism
Organism: Paenisporosarcina quisquiliarum SK 55
5 reactions and 2 genes.
The model file names no subsystems; reactions are grouped by the subsystem or pathway that their identifiers have in BiGG, VMH, KEGG or MetaCyc, so a group may be only a fragment of its pathway.

1. Allantoinase (ALLTN), EC 3.5.2.5
   Allantoin + H2O → Allantoate + H+  (cytosol)
   Genes: WP_090569663.1

2. Nitric oxide dioxygenase (NODOx), EC 1.14.12.17
   Nicotinamide adenine dinucleotide - reduced + 2 Nitric oxide + 2 O2 → H+ + Nicotinamide adenine dinucleotide + 2 Nitrate  (cytosol)
   Genes: WP_090566321.1

3. Nitric oxide dioxygenase (NODOy), EC 1.14.12.17
   Nicotinamide adenine dinucleotide phosphate - reduced + 2 Nitric oxide + 2 O2 → H+ + Nicotinamide adenine dinucleotide phosphate + 2 Nitrate  (cytosol)
   Genes: WP_090566321.1

4. Nitrite Reductase (Ubiquinole-8, periplasm) (NTRIR3pp)
   3 Ubiquinol-8 [cytosol] + 2 H+ [periplasm] + Nitrite [periplasm] → 3 Ubiquinone-8 [cytosol] + 2 H2O [periplasm] + Ammonium [periplasm]

5. Ureidoglycolate hydrolase (UGLYCH), EC 3.5.3.19
   2 H+ + H2O + (-)-Ureidoglycolate → CO2 + Glyoxylate + 2 Ammonium  (cytosol)

Genes: WP_090569663.1, WP_090566321.1